A KEGG organism pathway
Organism: Flaviflexus ciconiae (Prokaryotes > Bacteria > Actinomycetota > Flaviflexus)
Genes are placed on KEGG's reference pathway by orthology. The organism may not use every step.

## Reaction sequence 1 (genes listed for only part of it)
1) L-Aspartate => 4-Phospho-L-aspartate. ATP + L-Aspartate <=> ADP + 4-Phospho-L-aspartate (R00480, EC 2.7.2.4). Catalysed by aspartate kinase: EJ997_10935.
2) 4-Phospho-L-aspartate => L-Aspartate 4-semialdehyde. L-Aspartate 4-semialdehyde + Orthophosphate + NADP+ <=> 4-Phospho-L-aspartate + NADPH + H+ (R02291, EC 1.2.1.11). Catalysed by aspartate-semialdehyde dehydrogenase: EJ997_10940.
3) L-Aspartate 4-semialdehyde <=> L-Homoserine. L-Homoserine + NAD+ <=> L-Aspartate 4-semialdehyde + NADH + H+ (R01773, EC 1.1.1.3). Catalysed by homoserine dehydrogenase: EJ997_07025. Alternatively: L-Homoserine + NADP+ <=> L-Aspartate 4-semialdehyde + NADPH + H+ (R01775, EC 1.1.1.3). Catalysed by homoserine dehydrogenase: EJ997_07025.
4) L-Homoserine <=> O-Succinyl-L-homoserine. Succinyl-CoA + L-Homoserine <=> CoA + O-Succinyl-L-homoserine (R01777, EC 2.3.1.46). Catalysed by homoserine O-acetyltransferase/O-succinyltransferase: EJ997_07710.
5) O-Succinyl-L-homoserine => L-Cystathionine. O-Succinyl-L-homoserine + L-Cysteine <=> L-Cystathionine + Succinate (R03260, EC 2.5.1.48). Catalysed by cystathionine gamma-synthase: EJ997_05370.
6) From the product of step 3: L-Homoserine => O-Phospho-L-homoserine. ATP + L-Homoserine <=> ADP + O-Phospho-L-homoserine (R01771, EC 2.7.1.39). Catalysed by homoserine kinase: EJ997_07015.
7) O-Phospho-L-homoserine => L-Cystathionine. Reaction R13363. No gene is listed for this step.
8) L-Cystathionine => L-Homocysteine. L-Cystathionine + H2O <=> L-Homocysteine + Ammonia + Pyruvate (R01286, EC 4.4.1.13). Catalysed by cysteine-S-conjugate beta-lyase: EJ997_05290.
9) L-Homocysteine => L-Methionine. 5-Methyltetrahydropteroyltri-L-glutamate + L-Homocysteine <=> Tetrahydropteroyltri-L-glutamate + L-Methionine (R04405, EC 2.1.1.14). Catalysed by 5-methyltetrahydropteroyltriglutamate--homocysteine methyltransferase: EJ997_04680, EJ997_12490, EJ997_12600, EJ997_08300.

## Reaction sequence 2
1) L-Serine <=> O-Acetyl-L-serine. L-Serine + Acetyl-CoA <=> O-Acetyl-L-serine + CoA (R00586, EC 2.3.1.30). Catalysed by serine O-acetyltransferase: cysE (EJ997_06315).
2) O-Acetyl-L-serine + Hydrogen sulfide => L-Cysteine. O-Acetyl-L-serine + Hydrogen sulfide <=> L-Cysteine + Acetate (R00897, EC 2.5.1.47). Catalysed by cysteine synthase: cysK (EJ997_06310).

## Reaction sequence 3 (genes listed for only part of it)
1) L-Methionine => S-Adenosyl-L-methionine. Orthophosphate + Diphosphate + S-Adenosyl-L-methionine <=> ATP + L-Methionine + H2O (R00177, EC 2.5.1.6). Catalysed by S-adenosylmethionine synthetase: EJ997_03365.
2) S-Adenosyl-L-methionine => S-Adenosyl-L-homocysteine. Reaction R10404. No gene is listed for this step.
3) S-Adenosyl-L-homocysteine => S-Ribosyl-L-homocysteine. S-Adenosyl-L-homocysteine + H2O <=> S-Ribosyl-L-homocysteine + Adenine (R00194, EC 3.2.2.9). Catalysed by adenosylhomocysteine nucleosidase: mtnN (EJ997_09360).
4) S-Ribosyl-L-homocysteine => L-Homocysteine. S-Ribosyl-L-homocysteine <=> (S)-4,5-Dihydroxypentane-2,3-dione + L-Homocysteine (R01291, EC 4.4.1.21). Catalysed by S-ribosylhomocysteine lyase: EJ997_09355.
5) L-Homocysteine => L-Cystathionine. Reaction R10305. No gene is listed for this step.
6) L-Cystathionine <=> L-Cysteine. Reaction R01001. No gene is listed for this step.

## Further reactions
* 5'-Methylthioadenosine => 5-Methylthio-D-ribose. 5'-Methylthioadenosine + H2O <=> Adenine + 5-Methylthio-D-ribose (R01401, EC 3.2.2.9). Catalysed by adenosylhomocysteine nucleosidase: mtnN.
* 5'-Methylthioadenosine => S-Methyl-5-thio-D-ribose 1-phosphate. 5'-Methylthioadenosine + Orthophosphate <=> Adenine + S-Methyl-5-thio-D-ribose 1-phosphate (R01402, EC 2.4.2.28). Catalysed by purine-nucleoside/S-methyl-5'-thioadenosine phosphorylase / adenosine deaminase: EJ997_01650.
* S-Adenosyl-L-methionine => S-Adenosyl-L-homocysteine. S-Adenosyl-L-methionine + DNA cytosine <=> S-Adenosyl-L-homocysteine + 5-Methylcytosine in DNA (R04858, EC 2.1.1.37). Catalysed by DNA (cytosine-5)-methyltransferase 1: EJ997_06855.
* L-Homoserine => O-Acetyl-L-homoserine. Acetyl-CoA + L-Homoserine <=> CoA + O-Acetyl-L-homoserine (R01776, EC 2.3.1.31). Catalysed by homoserine O-acetyltransferase/O-succinyltransferase: EJ997_07710.
* O-Acetyl-L-homoserine => L-Homocysteine. O-Acetyl-L-homoserine + Thiosulfate + Thioredoxin + H+ <=> L-Homocysteine + Sulfite + Thioredoxin disulfide + Acetate (R02026). Catalysed by cystathionine gamma-synthase: EJ997_05370.
* O-Acetyl-L-homoserine => L-Cystathionine. O-Acetyl-L-homoserine + L-Cysteine <=> L-Cystathionine + Acetate (R03217, EC 2.5.1.48). Catalysed by cystathionine gamma-synthase: EJ997_05370.
* O-Succinyl-L-homoserine => 2-Oxobutanoate. O-Succinyl-L-homoserine + H2O <=> 2-Oxobutanoate + Succinate + Ammonia (R00999, EC 2.5.1.48). Catalysed by cystathionine gamma-synthase: EJ997_05370.
* 2-Oxobutanoate <=> (S)-2-Aminobutanoate. (S)-2-Aminobutanoate + 2-Oxoglutarate <=> 2-Oxobutanoate + L-Glutamate (R10991, EC 2.6.1.42). Catalysed by branched-chain amino acid aminotransferase: EJ997_06485.
* O-Succinyl-L-homoserine => L-Homocysteine. O-Succinyl-L-homoserine + Hydrogen sulfide <=> L-Homocysteine + Succinate (R01288, EC 2.5.1.48). Catalysed by cystathionine gamma-synthase: EJ997_05370.
* L-Cysteine <=> Pyruvate. L-Cysteine + H2O <=> Hydrogen sulfide + Pyruvate + Ammonia (R00782, EC 4.4.1.13). Catalysed by cysteine-S-conjugate beta-lyase: EJ997_05290.
* Mercaptopyruvate => 3-Mercaptolactate. 3-Mercaptolactate + NAD+ <=> Mercaptopyruvate + NADH + H+ (R03104, EC 1.1.1.27). Catalysed by L-lactate dehydrogenase: EJ997_08775.
* L-Cystine => Thiocysteine. L-Cystine + H2O <=> Pyruvate + Ammonia + Thiocysteine (R02408, EC 4.4.1.13). Catalysed by cysteine-S-conjugate beta-lyase: EJ997_05290.
* L-Serine => Dehydroalanine. L-Serine <=> Dehydroalanine + H2O (R00590, EC 4.3.1.17). Catalysed by L-serine dehydratase: EJ997_09340.
* O-Phospho-L-serine <=> 3-Phosphonooxypyruvate. O-Phospho-L-serine + 2-Oxoglutarate <=> 3-Phosphonooxypyruvate + L-Glutamate (R04173, EC 2.6.1.52). Catalysed by phosphoserine aminotransferase: EJ997_11105.
* 3-Phosphonooxypyruvate <=> 3-Phospho-D-glycerate. 3-Phospho-D-glycerate + NAD+ <=> 3-Phosphonooxypyruvate + NADH + H+ (R01513, EC 1.1.1.95). Catalysed by D-3-phosphoglycerate dehydrogenase / 2-oxoglutarate reductase: EJ997_01515, EJ997_02750, EJ997_07490.
* O-Phospho-L-serine => L-Cysteine. O-Phospho-L-serine + Hydrogen sulfide <=> L-Cysteine + Orthophosphate (R07274, EC 2.5.1.47). Catalysed by cysteine synthase: cysK.

This pathway is Cysteine and methionine metabolism - Flaviflexus ciconiae.
KEGG pathway flh00270
Class: Metabolism > Amino acid metabolism

## Modules complete in this genome
* Cysteine biosynthesis, serine => cysteine (M00021)
* Methionine biosynthesis, aspartate => homoserine => methionine (M00017)
